cyanide degradation

Organism: Daucus carota subsp. Sativus
Source: CarrotCyc enzyme list, placed on PMN pathways by enzyme name (computationally predicted pathway/genome database)

Reactions in order:
1. L-cysteine + hydrogen cyanide => hydrogen sulfide + 3-cyano-L-alanine + H+ (EC 4.4.1.9; L-3-CYANOALANINE-SYNTHASE-RXN)
   enzyme: beta-cyanoalanine synthase, encoded by DCAR_005355

Genes (1): DCAR_005355

Identifier: P401-PWY
Pathway class: Degradation/Utilization/Assimilation - Other
Linked pathways: 3-cyano-L-alanine -> cyanide detoxification I; hydrogen cyanide -> ethylene biosynthesis I (plants)
Evidence in the reference record: experimental
References: PMID 10889265, 16593463, 5784950

Summary (from the reference record of this pathway):
General background: Cyanide is a byproduct of the biosynthesis of the plant hormone ethylene. The oxidation of the immediate precursor of ethylene, i.e. 1-aminocyclopropane-1-carboxylic acid produces cyanide which is converted to β-cyanoalanine [PMID 16593463] which is channeled towards asparagine biosynthesis (see cyanide detoxification I). β-cyanoalanine has also been found to be an effective defense molecule against a variety of predators [PMID 5784950]. About the pathway: Because of the catalytic activity of β-cyanoalanine synthase cyanide does not accumulate in plants but is metabolized and directed towards the formation of L-asparagine. The enzyme catalyzing the formation of the non-protein amino acid beta-cyanoalanine from cysteine and cyanide, i.e. β-cyanoalanine synthase has been partially purified and characterized in spinach and <Arabidopsis thaliana [PMID 10889265].
